Pathway: Ribosome - Ostrea edulis (European flat oyster)
KEGG pathway oed03010
Organism: Ostrea edulis (European flat oyster) (Eukaryotes > Animals > other Protostomes > Mollusks)
Projected from a reference pathway through KEGG orthologs, so not all of it need apply to this organism.
Class: Genetic Information Processing > Translation

Genes
125648552: small subunit ribosomal RNA [K01979]
130050623: small subunit ribosomal RNA [K01979]
130050624: small subunit ribosomal RNA [K01979]
130050625: small subunit ribosomal RNA [K01979]
130050626: small subunit ribosomal RNA [K01979]
130050627: large subunit ribosomal RNA [K01982]
130050628: large subunit ribosomal RNA [K01982]
130050630: large subunit ribosomal RNA [K01982]
130050631: large subunit ribosomal RNA [K01982]
130050632: large subunit ribosomal RNA [K01982]
125648502: 5S ribosomal RNA [K01981]
125648503: 5S ribosomal RNA [K01981]
125648504: 5S ribosomal RNA [K01981]
125648505: 5S ribosomal RNA [K01981]
125648506: 5S ribosomal RNA [K01981]
125648507: 5S ribosomal RNA [K01981]
125648508: 5S ribosomal RNA [K01981]
125648509: 5S ribosomal RNA [K01981]
125648510: 5S ribosomal RNA [K01981]
125648511: 5S ribosomal RNA [K01981]
125648512: 5S ribosomal RNA [K01981]
125648515: 5S ribosomal RNA [K01981]
125648516: 5S ribosomal RNA [K01981]
125648517: 5S ribosomal RNA [K01981]
125648518: 5S ribosomal RNA [K01981]
125648519: 5S ribosomal RNA [K01981]
125648520: 5S ribosomal RNA [K01981]
125648521: 5S ribosomal RNA [K01981]
125648522: 5S ribosomal RNA [K01981]
125648523: 5S ribosomal RNA [K01981]
125648525: 5S ribosomal RNA [K01981]
125648527: 5S ribosomal RNA [K01981]
125648528: 5S ribosomal RNA [K01981]
125648529: 5S ribosomal RNA [K01981]
125648530: 5S ribosomal RNA [K01981]
125648531: 5S ribosomal RNA [K01981]
125648535: 5S ribosomal RNA [K01981]
125657262: 5S ribosomal RNA [K01981]
125657263: 5S ribosomal RNA [K01981]
125657264: 5S ribosomal RNA [K01981]
125657265: 5S ribosomal RNA [K01981]
125657272: 5S ribosomal RNA [K01981]
125657283: 5S ribosomal RNA [K01981]
125657294: 5S ribosomal RNA [K01981]
125657303: 5S ribosomal RNA [K01981]
125660501: 5S ribosomal RNA [K01981]
125660505: 5S ribosomal RNA [K01981]
125664955: 5S ribosomal RNA [K01981]
125664960: 5S ribosomal RNA [K01981]
125664967: 5S ribosomal RNA [K01981]
125664969: 5S ribosomal RNA [K01981]
125664970: 5S ribosomal RNA [K01981]
125664971: 5S ribosomal RNA [K01981]
125677756: 5S ribosomal RNA [K01981]
125677757: 5S ribosomal RNA [K01981]
125677758: 5S ribosomal RNA [K01981]
125677760: 5S ribosomal RNA [K01981]
125677761: 5S ribosomal RNA [K01981]
125677762: 5S ribosomal RNA [K01981]
125677765: 5S ribosomal RNA [K01981]
125677776: 5S ribosomal RNA [K01981]
125677777: 5S ribosomal RNA [K01981]
125677778: 5S ribosomal RNA [K01981]
130047480: 5S ribosomal RNA [K01981]
130047481: 5S ribosomal RNA [K01981]
130047482: 5S ribosomal RNA [K01981]
130047483: 5S ribosomal RNA [K01981]
130047484: 5S ribosomal RNA [K01981]
130047485: 5S ribosomal RNA [K01981]
130047486: 5S ribosomal RNA [K01981]
130047487: 5S ribosomal RNA [K01981]
130047488: 5S ribosomal RNA [K01981]
130047489: 5S ribosomal RNA [K01981]
130047490: 5S ribosomal RNA [K01981]
130047491: 5S ribosomal RNA [K01981]
130047492: 5S ribosomal RNA [K01981]
130047494: 5S ribosomal RNA [K01981]
130047495: 5S ribosomal RNA [K01981]
130047496: 5S ribosomal RNA [K01981]
130047497: 5S ribosomal RNA [K01981]
130047498: 5S ribosomal RNA [K01981]
130047499: 5S ribosomal RNA [K01981]
130047500: 5S ribosomal RNA [K01981]
130047501: 5S ribosomal RNA [K01981]
130047502: 5S ribosomal RNA [K01981]
130047503: 5S ribosomal RNA [K01981]
130047504: 5S ribosomal RNA [K01981]
130047505: 5S ribosomal RNA [K01981]
130048832: 5S ribosomal RNA [K01981]
130048833: 5S ribosomal RNA [K01981]
130048834: 5S ribosomal RNA [K01981]
130048835: 5S ribosomal RNA [K01981]
130048836: 5S ribosomal RNA [K01981]
130048837: 5S ribosomal RNA [K01981]
130048838: 5S ribosomal RNA [K01981]
130048839: 5S ribosomal RNA [K01981]
130048840: 5S ribosomal RNA [K01981]
130048841: 5S ribosomal RNA [K01981]
130048842: 5S ribosomal RNA [K01981]
130048843: 5S ribosomal RNA [K01981]
130048844: 5S ribosomal RNA [K01981]
130048845: 5S ribosomal RNA [K01981]
130048846: 5S ribosomal RNA [K01981]
130048847: 5S ribosomal RNA [K01981]
130048848: 5S ribosomal RNA [K01981]
130048849: 5S ribosomal RNA [K01981]
130048850: 5S ribosomal RNA [K01981]
130048851: 5S ribosomal RNA [K01981]
130048853: 5S ribosomal RNA [K01981]
130048860: 5S ribosomal RNA [K01981]
130048867: 5S ribosomal RNA [K01981]
130048874: 5S ribosomal RNA [K01981]
130048885: 5S ribosomal RNA [K01981]
130048896: 5S ribosomal RNA [K01981]
130048907: 5S ribosomal RNA [K01981]
130048918: 5S ribosomal RNA [K01981]
130048924: 5S ribosomal RNA [K01981]
130048929: 5S ribosomal RNA [K01981]
130048938: 5S ribosomal RNA [K01981]
130048947: 5S ribosomal RNA [K01981]
130048957: 5S ribosomal RNA [K01981]
130048963: 5S ribosomal RNA [K01981]
130048969: 5S ribosomal RNA [K01981]
130048971: 5S ribosomal RNA [K01981]
130048972: 5S ribosomal RNA [K01981]
130048973: 5S ribosomal RNA [K01981]
130048974: 5S ribosomal RNA [K01981]
130048975: 5S ribosomal RNA [K01981]
130048976: 5S ribosomal RNA [K01981]
130048977: 5S ribosomal RNA [K01981]
130048978: 5S ribosomal RNA [K01981]
130048979: 5S ribosomal RNA [K01981]
130048980: 5S ribosomal RNA [K01981]
130048981: 5S ribosomal RNA [K01981]
130048982: 5S ribosomal RNA [K01981]
130048983: 5S ribosomal RNA [K01981]
130048984: 5S ribosomal RNA [K01981]
130048985: 5S ribosomal RNA [K01981]
130048986: 5S ribosomal RNA [K01981]
130048987: 5S ribosomal RNA [K01981]
130048988: 5S ribosomal RNA [K01981]
130048989: 5S ribosomal RNA [K01981]
130048990: 5S ribosomal RNA [K01981]
130048991: 5S ribosomal RNA [K01981]
130048992: 5S ribosomal RNA [K01981]
130048993: 5S ribosomal RNA [K01981]
130048994: 5S ribosomal RNA [K01981]
130048995: 5S ribosomal RNA [K01981]
130048996: 5S ribosomal RNA [K01981]
130048997: 5S ribosomal RNA [K01981]
130048998: 5S ribosomal RNA [K01981]
130048999: 5S ribosomal RNA [K01981]
130049000: 5S ribosomal RNA [K01981]
130053701: 5S ribosomal RNA [K01981]
130053702: 5S ribosomal RNA [K01981]
130053704: 5S ribosomal RNA [K01981]
125648532: 5.8S ribosomal RNA [K01986]
125660631: 5.8S ribosomal RNA [K01986]
130048852: 5.8S ribosomal RNA [K01986]
130050629: 5.8S ribosomal RNA [K01986]
130050633: 5.8S ribosomal RNA [K01986]
130050634: 5.8S ribosomal RNA [K01986]
125668483: 40S ribosomal protein SA-like [K02998]
125672090: 40S ribosomal protein S2 [K02981]
125678522: 40S ribosomal protein S3-A [K02985]
125680868: 40S ribosomal protein S3a-like [K02984]
125681214: 40S ribosomal protein S3a-like [K02984]
125673602: 40S ribosomal protein S4-like [K02987]
125680750: 40S ribosomal protein S5 [K02989]
125649279: 40S ribosomal protein S6 [K02991]
125668446: 40S ribosomal protein S7 [K02993]
125646614: LOW QUALITY PROTEIN: 40S ribosomal protein S8 [K02995]
125670620: 40S ribosomal protein S9 isoform X2 [K02997]
125648042: 40S ribosomal protein S11-like isoform X1 [K02949]
125668738: 40S ribosomal protein S12-like [K02951]
125646718: 40S ribosomal protein S13 [K02953]
125670080: 40S ribosomal protein S14 [K02955]
125652438: 40S ribosomal protein S15 [K02958]
125671429: 40S ribosomal protein S15Aa [K02957]
125646300: 40S ribosomal protein S16 [K02960]
125649931: 40S ribosomal protein S17-like [K02962]
130051758: 40S ribosomal protein S18 isoform X1 [K02964]
125678098: 40S ribosomal protein S19-like [K02966]
125671213: 40S ribosomal protein S20 [K02969]
125671335: 40S ribosomal protein S21-like [K02971]
125653519: 40S ribosomal protein S23 [K02973]
125671181: 40S ribosomal protein S24-like isoform X2 [K02974]
125679506: 40S ribosomal protein S25 [K02975]
130051871: 40S ribosomal protein S26-like [K02976]
125650228: ubiquitin-40S ribosomal protein S27a [K02977]
125651761: FAU ubiquitin-like and ribosomal protein S30 [K02983]
125671843: receptor of activated protein [K14753]
